# Lysine biosynthesis - Candidatus Thioglobus autotrophicus
KEGG pathway tho00300
Organism: Candidatus Thioglobus autotrophicus (Prokaryotes > Bacteria > other Gammaproteobacteria > Thioglobus)
Projected from a reference pathway through KEGG orthologs, so not all of it need apply to this organism.
Class: Metabolism > Amino acid metabolism

[Lysine biosynthesis, succinyl-DAP pathway, aspartate => lysine (module M00016, complete in this genome)]
1) L-Aspartate => 4-Phospho-L-aspartate. ATP + L-Aspartate <=> ADP + 4-Phospho-L-aspartate (R00480, EC 2.7.2.4). Catalysed by aspartate kinase: SP60_07600.
2) 4-Phospho-L-aspartate => L-Aspartate 4-semialdehyde. L-Aspartate 4-semialdehyde + Orthophosphate + NADP+ <=> 4-Phospho-L-aspartate + NADPH + H+ (R02291, EC 1.2.1.11). Catalysed by aspartate-semialdehyde dehydrogenase: SP60_03050.
3) L-Aspartate 4-semialdehyde => (2S,4S)-4-Hydroxy-2,3,4,5-tetrahydrodipicolinate. L-Aspartate 4-semialdehyde + Pyruvate <=> (2S,4S)-4-Hydroxy-2,3,4,5-tetrahydrodipicolinate + H2O (R10147, EC 4.3.3.7). Catalysed by 4-hydroxy-tetrahydrodipicolinate synthase: SP60_05810.
4) (2S,4S)-4-Hydroxy-2,3,4,5-tetrahydrodipicolinate => 2,3,4,5-Tetrahydrodipicolinate. 2,3,4,5-Tetrahydrodipicolinate + NAD+ + H2O <=> (2S,4S)-4-Hydroxy-2,3,4,5-tetrahydrodipicolinate + NADH + H+ (R04198, EC 1.17.1.8). Catalysed by 4-hydroxy-tetrahydrodipicolinate reductase: SP60_01615. Alternatively: 2,3,4,5-Tetrahydrodipicolinate + NADP+ + H2O <=> (2S,4S)-4-Hydroxy-2,3,4,5-tetrahydrodipicolinate + NADPH + H+ (R04199, EC 1.17.1.8). Catalysed by 4-hydroxy-tetrahydrodipicolinate reductase: SP60_01615.
5) 2,3,4,5-Tetrahydrodipicolinate => N-Succinyl-2-L-amino-6-oxoheptanedioate. Succinyl-CoA + 2,3,4,5-Tetrahydrodipicolinate + H2O <=> CoA + N-Succinyl-2-L-amino-6-oxoheptanedioate (R04365, EC 2.3.1.117). Catalysed by 2,3,4,5-tetrahydropyridine-2,6-dicarboxylate N-succinyltransferase: dapD (SP60_04525).
6) N-Succinyl-2-L-amino-6-oxoheptanedioate <=> N-Succinyl-LL-2,6-diaminoheptanedioate. N-Succinyl-LL-2,6-diaminoheptanedioate + 2-Oxoglutarate <=> N-Succinyl-2-L-amino-6-oxoheptanedioate + L-Glutamate (R04475, EC 2.6.1.17). Catalysed by acetylornithine/N-succinyldiaminopimelate aminotransferase: SP60_00475.
7) N-Succinyl-LL-2,6-diaminoheptanedioate => LL-2,6-Diaminoheptanedioate. N-Succinyl-LL-2,6-diaminoheptanedioate + H2O <=> Succinate + LL-2,6-Diaminoheptanedioate (R02734, EC 3.5.1.18). Catalysed by succinyl-diaminopimelate desuccinylase: SP60_05790.
8) LL-2,6-Diaminoheptanedioate <=> meso-2,6-Diaminoheptanedioate (R02735, EC 5.1.1.7). Catalysed by diaminopimelate epimerase: dapF (SP60_07915).
9) meso-2,6-Diaminoheptanedioate => L-Lysine. meso-2,6-Diaminoheptanedioate <=> L-Lysine + CO2 (R00451, EC 4.1.1.20). Catalysed by diaminopimelate decarboxylase: SP60_04700.

[Further reactions]
* UDP-N-acetylmuramoyl-L-alanyl-gamma-D-glutamyl-meso-2,6-diaminopimelate => UDP-N-acetylmuramoyl-L-alanyl-D-glutamyl-6-carboxy-L-lysyl-D-alanyl-D-alanine. ATP + UDP-N-acetylmuramoyl-L-alanyl-gamma-D-glutamyl-meso-2,6-diaminopimelate + D-Alanyl-D-alanine <=> ADP + Orthophosphate + UDP-N-acetylmuramoyl-L-alanyl-D-glutamyl-6-carboxy-L-lysyl-D-alanyl-D-alanine (R04617, EC 6.3.2.10). Catalysed by UDP-N-acetylmuramoyl-tripeptide--D-alanyl-D-alanine ligase: SP60_05185.
* L-Homoserine <=> L-Aspartate 4-semialdehyde. L-Homoserine + NAD+ <=> L-Aspartate 4-semialdehyde + NADH + H+ (R01773, EC 1.1.1.3). Catalysed by homoserine dehydrogenase: SP60_06340.
* L-Homoserine <=> L-Aspartate 4-semialdehyde. L-Homoserine + NADP+ <=> L-Aspartate 4-semialdehyde + NADPH + H+ (R01775, EC 1.1.1.3). Catalysed by homoserine dehydrogenase: SP60_06340.

[Modules complete in this genome]
* Lysine biosynthesis, succinyl-DAP pathway, aspartate => lysine (M00016)
